Pathway: Toll-like receptor signaling pathway - Diuraphis noxia (Russian wheat aphid)
KEGG pathway dnx04620
Organism: Diuraphis noxia (Russian wheat aphid) (Eukaryotes > Animals > Insects > other Insecta)
Projected from a reference pathway through KEGG orthologs, so not all of it need apply to this organism.
Class: Organismal Systems > Immune system

Interactions and regulation (reference wiring, genes placed by orthology)
* Key: -> activation, -| inhibition, => induced expression, =| repressed expression, --- binding, -+- dissociation, ..> indirect effect, -/- lost interaction, ... state change.
* Mtl/107166748 [RAC1] -> Pi3K92E/107166719 [PIK3R1_2_3]/107169693 [PIK3R1_2_3]
* Pi3K92E/107166719 [PIK3R1_2_3]/107169693 [PIK3R1_2_3] -> Akt (indirect effect)
* Myd88 -> the complex of 107168990 [IRAK1] + 107161307 [IRAK4]
* the complex of 107168990 [IRAK1] + 107161307 [IRAK4] -> Traf6
* Traf6 -> 107169096 [MAP3K7]
* 107169096 [MAP3K7] -> lic; 107170671 [MAP2K4]/107167783 [MAP2K7] (phosphorylation)
* 107170671 [MAP2K4]/107167783 [MAP2K7] phosphorylates bsk
* bsk phosphorylates Jra
* lic phosphorylates 107162001 [P38]
* 107162001 [P38] -> Jra
* Myd88 -> Traf6
* 107169127 [MAP3K7IP1] --- 107167923 [MAP3K7IP2]; 107169096 [MAP3K7]
* Traf6 -> 107169096 [MAP3K7]
* Dsor1 phosphorylates rl
* rl -> Jra
* Myd88 -> 107168990 [IRAK1]
* 107161307 [IRAK4] --- Traf6
* 107161307 [IRAK4] -> 107168990 [IRAK1] (phosphorylation)

Genes
* 107166748: ras-related protein Rac1 [K04392]
* Mtl (107167865): ras-related C3 botulinum toxin substrate 1 [K04392]
* Pi3K92E (107164340): phosphatidylinositol 4,5-bisphosphate 3-kinase catalytic subunit delta isoform [K00922; EC 2.7.1.153]
* 107166719: phosphatidylinositol 3-kinase regulatory subunit gamma-like [K02649]
* 107169693: phosphatidylinositol 3-kinase regulatory subunit gamma-like [K02649]
* Akt (107167157): RAC serine/threonine-protein kinase [K04456; EC 2.7.11.1]
* 107162123: toll-interacting protein-like [K05402]
* Myd88 (107169682): myeloid differentiation primary response protein MyD88 [K04729]
* 107161307: interleukin-1 receptor-associated kinase 4-like isoform X1 [K04733; EC 2.7.11.1]
* 107168990: serine/threonine-protein kinase pelle-like [K04730; EC 2.7.11.1]
* Traf6 (107165263): TNF receptor-associated factor 6-like [K03175; EC 2.3.2.27]
* 107169127: TGF-beta-activated kinase 1 and MAP3K7-binding protein 1-like isoform X1 [K04403]
* 107167923: uncharacterized protein LOC107167923 [K04404]
* 107169096: mitogen-activated protein kinase kinase kinase 7-like isoform X1 [K04427; EC 2.7.11.25]
* Dsor1 (107171279): dual specificity mitogen-activated protein kinase kinase dSOR1 [K04368; EC 2.7.12.2]
* rl (107171308): mitogen-activated protein kinase 1 [K04371; EC 2.7.11.24]
* lic (107163491): dual specificity mitogen-activated protein kinase kinase 6 [K04432; EC 2.7.12.2]
* 107170671: dual specificity mitogen-activated protein kinase kinase 4-like [K04430; EC 2.7.12.2]
* 107167783: dual specificity mitogen-activated protein kinase kinase 7-like [K04431; EC 2.7.12.2]
* 107162001: mitogen-activated protein kinase 14B-like isoform X1 [K04441; EC 2.7.11.24]
* bsk (107172095): stress-activated protein kinase JNK isoform X1 [K04440; EC 2.7.11.24]
* Jra (107166782): transcription factor AP-1 [K04448]
* IKKepsilon (107165510): serine/threonine-protein kinase TBK1 [K05410; EC 2.7.11.10]
